AGORA2 Shuttleworthia satelles DSM 14600: Glycine, serine, alanine, and threonine metabolism
Organism: Shuttleworthia satelles DSM 14600
12 reactions and 11 genes.

1. aspartate kinase, irreversible (ASPKi)
   L-aspartate + ATP → 4-Phospho-L-aspartate + ADP  (cytosol)
   Genes: GCWU000342_RS05705

2. aspartate-semialdehyde dehydrogenase (ASAD), EC 1.2.1.11
   L-Aspartate 4-semialdehyde + NADP+ + phosphate ⇌ 4-Phospho-L-aspartate + H+ + NADPH  (cytosol)
   Genes: GCWU000342_RS02950

3. homoserine dehydrogenase (NADH) (HSDx), EC 1.1.1.3
   L-homoserine + NAD+ ⇌ L-Aspartate 4-semialdehyde + H+ + NADH  (cytosol)
   Genes: GCWU000342_RS06880

4. homoserine dehydrogenase (NADPH) (HSDy), EC 1.1.1.3
   L-homoserine + NADP+ ⇌ L-Aspartate 4-semialdehyde + H+ + NADPH  (cytosol)
   Genes: GCWU000342_RS06880

5. homoserine kinase (HSK), EC 2.7.1.39
   ATP + L-homoserine → ADP + H+ + O-phosphonato-L-homoserine(2-)  (cytosol)
   Genes: GCWU000342_RS01730

6. Threonine Synthase (THRS), EC 4.2.3.1
   H2O + O-phosphonato-L-homoserine(2-) → phosphate + L-threonine  (cytosol)
   Genes: GCWU000342_RS03810

7. L-threonine dehydrogenase (THRD), EC 1.1.1.103
   NAD+ + L-threonine → L-2-amino-3-oxobutanoic acid + H+ + NADH  (cytosol)
   Genes: GCWU000342_RS02675

8. L-Threonine Deaminase (THRD_L), EC 4.3.1.19
   L-threonine → 2-Oxobutanoate + Ammonium  (cytosol)
   Genes: GCWU000342_RS04465

9. 3-Phospho-D-glycerateNAD+ 2-oxidoreductase (PGCDr), EC 1.1.1.95
   3-Phospho-D-glycerate + NAD+ ⇌ 3-phosphonatooxypyruvate(3-) + H+ + NADH  (cytosol)
   Genes: GCWU000342_RS02295 or GCWU000342_RS08340

10. Phosphoserine Transaminase (PSERT), EC 2.6.1.52
   3-phosphonatooxypyruvate(3-) + L-glutamate → 2-Oxoglutarate + O-Phospho-L-serine  (cytosol)
   Genes: GCWU000342_RS02300

11. Phosphoserine Phosphatase (L-Serine) (PSP_L), EC 3.1.3.3
   H2O + O-Phospho-L-serine → phosphate + L-serine  (cytosol)
   Genes: GCWU000342_RS01730

12. Glycine Hydroxymethyltransferase, Reversible (GHMT2r), EC 2.1.2.1
   L-serine + 5,6,7,8-Tetrahydrofolate ⇌ Glycine + H2O + 5,10-Methylenetetrahydrofolate  (cytosol)
   Genes: GCWU000342_RS02945